Organism: Magnolia biondii
Source: MapMan bin assignment (PLAZA 5.0)

Genes assigned to this bin (2):
- MBI05_g20275_MAGBIO
- MBI18_g09635_MAGBIO

MapMan bin: RNA processing > organelle machinery > RNA modification > C-to-U RNA editing > PPR-type RNA editing factor activities > RNA editing factor (AHG11)
Identifier: 16.11.3.3.4.19
Parent bin: RNA processing > organelle machinery > RNA modification > C-to-U RNA editing > PPR-type RNA editing factor activities
